Glycerophospholipid metabolism in Tetrapisispora phaffii (part 7 of 9)
Subsystem of ecModel_batch_curated (Yeast-Species-GEMs, ec_Tetrapisispora_phaffii_GEM), a genome-scale metabolic model of Tetrapisispora phaffii. It holds 1123 reactions and 44 genes.

reaction | equation | compartment | EC | gene rule | PMID
MLCL (2-16:1, 3-16:0, 4-18:1):PC (1-16:1, 2-18:1) acyltransferase, mitochondrial membrane | monolysocardiolipin (2-16:1, 3-16:0, 4-18:1) + phosphatidylcholine (1-16:1, 2-18:1) → cardiolipin (1-18:1, 2-16:1, 3-16:0, 4-18:1) + 1-acylglycerophosphocholine (16:1) | mitochondrial membrane | 2.3.1.23 | G8BSY4_TETPH | -
MLCL (2-16:1, 3-16:0, 4-18:1):PC (1-18:0, 2-18:1) acyltransferase, mitochondrial membrane (reversible) | cardiolipin (1-18:1, 2-16:1, 3-16:0, 4-18:1) + 1-acylglycerophosphocholine (18:0) → monolysocardiolipin (2-16:1, 3-16:0, 4-18:1) + phosphatidylcholine (1-18:0, 2-18:1) | mitochondrial membrane | 2.3.1.23 | G8BSY4_TETPH | -
MLCL (2-18:1, 3-16:0, 4-16:1):PC (1-18:0, 2-18:1) acyltransferase, mitochondrial membrane | monolysocardiolipin (2-18:1, 3-16:0, 4-16:1) + phosphatidylcholine (1-18:0, 2-18:1) → 1-acylglycerophosphocholine (18:0) + cardiolipin (1-18:1, 2-18:1, 3-16:0, 4-16:1) | mitochondrial membrane | 2.3.1.23 | G8BSY4_TETPH | -
MLCL (2-18:1, 3-16:0, 4-16:1):PC (1-18:0, 2-16:1) acyltransferase, mitochondrial membrane (reversible) | cardiolipin (1-16:1, 2-18:1, 3-16:0, 4-16:1) + 1-acylglycerophosphocholine (18:0) → monolysocardiolipin (2-18:1, 3-16:0, 4-16:1) + phosphatidylcholine (1-18:0, 2-16:1) | mitochondrial membrane | 2.3.1.23 | G8BSY4_TETPH | -
MLCL (2-18:1, 3-16:0, 4-16:1):PC (1-16:0, 2-16:1) acyltransferase, mitochondrial membrane | monolysocardiolipin (2-18:1, 3-16:0, 4-16:1) + phosphatidylcholine (1-16:0, 2-16:1) → cardiolipin (1-16:1, 2-18:1, 3-16:0, 4-16:1) + 1-acylglycerophosphocholine (16:0) | mitochondrial membrane | 2.3.1.23 | G8BSY4_TETPH | -
CL (1-16:1, 2-18:1, 3-16:0, 4-16:1) phospholipase (3-position), mitochondrial membrane | H2O + cardiolipin (1-16:1, 2-18:1, 3-16:0, 4-16:1) → H+ + palmitate + monolysocardiolipin (1-16:1, 2-18:1, 4-16:1) | mitochondrial membrane | 3.5.1.- | G8C1S1_TETPH | -
MLCL (1-16:1, 2-18:1, 4-16:1):PC (1-16:0, 2-16:1) acyltransferase, mitochondrial membrane | monolysocardiolipin (1-16:1, 2-18:1, 4-16:1) + phosphatidylcholine (1-16:0, 2-16:1) → cardiolipin (1-16:1, 2-18:1, 3-16:1, 4-16:1) + 1-acylglycerophosphocholine (16:0) | mitochondrial membrane | 2.3.1.23 | G8BSY4_TETPH | -
MLCL (2-18:1, 3-16:1, 4-16:1):PC (1-16:0, 2-16:1) acyltransferase, mitochondrial membrane (reversible) | cardiolipin (1-16:1, 2-18:1, 3-16:1, 4-16:1) + 1-acylglycerophosphocholine (16:0) → monolysocardiolipin (2-18:1, 3-16:1, 4-16:1) + phosphatidylcholine (1-16:0, 2-16:1) | mitochondrial membrane | 2.3.1.23 | G8BSY4_TETPH | -
MLCL (2-18:1, 3-16:1, 4-16:1):PC (1-16:0, 2-16:1) acyltransferase, mitochondrial membrane | monolysocardiolipin (2-18:1, 3-16:1, 4-16:1) + phosphatidylcholine (1-16:0, 2-16:1) → cardiolipin (1-16:1, 2-18:1, 3-16:1, 4-16:1) + 1-acylglycerophosphocholine (16:0) | mitochondrial membrane | 2.3.1.23 | G8BSY4_TETPH | -
MLCL (2-18:1, 3-16:1, 4-16:1):PC (1-16:1, 2-16:1) acyltransferase, mitochondrial membrane (reversible) | cardiolipin (1-16:1, 2-18:1, 3-16:1, 4-16:1) + 1-acylglycerophosphocholine (16:1) → monolysocardiolipin (2-18:1, 3-16:1, 4-16:1) + phosphatidylcholine (1-16:1, 2-16:1) | mitochondrial membrane | 2.3.1.23 | G8BSY4_TETPH | -
MLCL (2-18:1, 3-16:1, 4-16:1):PC (1-16:1, 2-16:1) acyltransferase, mitochondrial membrane | monolysocardiolipin (2-18:1, 3-16:1, 4-16:1) + phosphatidylcholine (1-16:1, 2-16:1) → cardiolipin (1-16:1, 2-18:1, 3-16:1, 4-16:1) + 1-acylglycerophosphocholine (16:1) | mitochondrial membrane | 2.3.1.23 | G8BSY4_TETPH | -
MLCL (2-18:1, 3-16:1, 4-16:1):PC (1-18:0, 2-16:1) acyltransferase, mitochondrial membrane (reversible) | cardiolipin (1-16:1, 2-18:1, 3-16:1, 4-16:1) + 1-acylglycerophosphocholine (18:0) → monolysocardiolipin (2-18:1, 3-16:1, 4-16:1) + phosphatidylcholine (1-18:0, 2-16:1) | mitochondrial membrane | 2.3.1.23 | G8BSY4_TETPH | -
MLCL (2-18:1, 3-16:1, 4-16:1):PC (1-18:0, 2-16:1) acyltransferase, mitochondrial membrane | monolysocardiolipin (2-18:1, 3-16:1, 4-16:1) + phosphatidylcholine (1-18:0, 2-16:1) → cardiolipin (1-16:1, 2-18:1, 3-16:1, 4-16:1) + 1-acylglycerophosphocholine (18:0) | mitochondrial membrane | 2.3.1.23 | G8BSY4_TETPH | -
MLCL (2-18:1, 3-16:1, 4-16:1):PC (1-18:1, 2-16:1) acyltransferase, mitochondrial membrane (reversible) | cardiolipin (1-16:1, 2-18:1, 3-16:1, 4-16:1) + 1-acylglycerophosphocholine (18:1) → monolysocardiolipin (2-18:1, 3-16:1, 4-16:1) + phosphatidylcholine (1-18:1, 2-16:1) | mitochondrial membrane | 2.3.1.23 | G8BSY4_TETPH | -
MLCL (2-18:1, 3-16:1, 4-16:1):PC (1-18:1, 2-16:1) acyltransferase, mitochondrial membrane | monolysocardiolipin (2-18:1, 3-16:1, 4-16:1) + phosphatidylcholine (1-18:1, 2-16:1) → cardiolipin (1-16:1, 2-18:1, 3-16:1, 4-16:1) + 1-acylglycerophosphocholine (18:1) | mitochondrial membrane | 2.3.1.23 | G8BSY4_TETPH | -
MLCL (1-16:1, 2-18:1, 4-16:1):PC (1-16:0, 2-16:1) acyltransferase, mitochondrial membrane (reversible) | cardiolipin (1-16:1, 2-18:1, 3-16:1, 4-16:1) + 1-acylglycerophosphocholine (16:0) → monolysocardiolipin (1-16:1, 2-18:1, 4-16:1) + phosphatidylcholine (1-16:0, 2-16:1) | mitochondrial membrane | 2.3.1.23 | G8BSY4_TETPH | -
MLCL (1-16:1, 2-18:1, 4-16:1):PC (1-16:1, 2-16:1) acyltransferase, mitochondrial membrane | monolysocardiolipin (1-16:1, 2-18:1, 4-16:1) + phosphatidylcholine (1-16:1, 2-16:1) → cardiolipin (1-16:1, 2-18:1, 3-16:1, 4-16:1) + 1-acylglycerophosphocholine (16:1) | mitochondrial membrane | 2.3.1.23 | G8BSY4_TETPH | -
MLCL (1-16:1, 2-18:1, 4-16:1):PC (1-16:1, 2-16:1) acyltransferase, mitochondrial membrane (reversible) | cardiolipin (1-16:1, 2-18:1, 3-16:1, 4-16:1) + 1-acylglycerophosphocholine (16:1) → monolysocardiolipin (1-16:1, 2-18:1, 4-16:1) + phosphatidylcholine (1-16:1, 2-16:1) | mitochondrial membrane | 2.3.1.23 | G8BSY4_TETPH | -
MLCL (1-16:1, 2-18:1, 4-16:1):PC (1-18:0, 2-16:1) acyltransferase, mitochondrial membrane | monolysocardiolipin (1-16:1, 2-18:1, 4-16:1) + phosphatidylcholine (1-18:0, 2-16:1) → cardiolipin (1-16:1, 2-18:1, 3-16:1, 4-16:1) + 1-acylglycerophosphocholine (18:0) | mitochondrial membrane | 2.3.1.23 | G8BSY4_TETPH | -
MLCL (1-16:1, 2-18:1, 4-16:1):PC (1-18:0, 2-16:1) acyltransferase, mitochondrial membrane (reversible) | cardiolipin (1-16:1, 2-18:1, 3-16:1, 4-16:1) + 1-acylglycerophosphocholine (18:0) → monolysocardiolipin (1-16:1, 2-18:1, 4-16:1) + phosphatidylcholine (1-18:0, 2-16:1) | mitochondrial membrane | 2.3.1.23 | G8BSY4_TETPH | -
MLCL (1-16:1, 2-18:1, 4-16:1):PC (1-18:1, 2-16:1) acyltransferase, mitochondrial membrane | monolysocardiolipin (1-16:1, 2-18:1, 4-16:1) + phosphatidylcholine (1-18:1, 2-16:1) → cardiolipin (1-16:1, 2-18:1, 3-16:1, 4-16:1) + 1-acylglycerophosphocholine (18:1) | mitochondrial membrane | 2.3.1.23 | G8BSY4_TETPH | -
MLCL (1-16:1, 2-18:1, 4-16:1):PC (1-18:1, 2-16:1) acyltransferase, mitochondrial membrane (reversible) | cardiolipin (1-16:1, 2-18:1, 3-16:1, 4-16:1) + 1-acylglycerophosphocholine (18:1) → monolysocardiolipin (1-16:1, 2-18:1, 4-16:1) + phosphatidylcholine (1-18:1, 2-16:1) | mitochondrial membrane | 2.3.1.23 | G8BSY4_TETPH | -
MLCL (1-16:1, 2-18:1, 4-16:1):PC (1-16:0, 2-18:1) acyltransferase, mitochondrial membrane | monolysocardiolipin (1-16:1, 2-18:1, 4-16:1) + phosphatidylcholine (1-16:0, 2-18:1) → cardiolipin (1-16:1, 2-18:1, 3-18:1, 4-16:1) + 1-acylglycerophosphocholine (16:0) | mitochondrial membrane | 2.3.1.23 | G8BSY4_TETPH | -
MLCL (2-18:1, 3-18:1, 4-16:1):PC (1-16:0, 2-16:1) acyltransferase, mitochondrial membrane (reversible) | cardiolipin (1-16:1, 2-18:1, 3-18:1, 4-16:1) + 1-acylglycerophosphocholine (16:0) → monolysocardiolipin (2-18:1, 3-18:1, 4-16:1) + phosphatidylcholine (1-16:0, 2-16:1) | mitochondrial membrane | 2.3.1.23 | G8BSY4_TETPH | -
MLCL (2-18:1, 3-18:1, 4-16:1):PC (1-16:0, 2-16:1) acyltransferase, mitochondrial membrane | monolysocardiolipin (2-18:1, 3-18:1, 4-16:1) + phosphatidylcholine (1-16:0, 2-16:1) → cardiolipin (1-16:1, 2-18:1, 3-18:1, 4-16:1) + 1-acylglycerophosphocholine (16:0) | mitochondrial membrane | 2.3.1.23 | G8BSY4_TETPH | -
MLCL (2-18:1, 3-18:1, 4-16:1):PC (1-16:1, 2-16:1) acyltransferase, mitochondrial membrane (reversible) | cardiolipin (1-16:1, 2-18:1, 3-18:1, 4-16:1) + 1-acylglycerophosphocholine (16:1) → monolysocardiolipin (2-18:1, 3-18:1, 4-16:1) + phosphatidylcholine (1-16:1, 2-16:1) | mitochondrial membrane | 2.3.1.23 | G8BSY4_TETPH | -
MLCL (2-18:1, 3-18:1, 4-16:1):PC (1-16:1, 2-16:1) acyltransferase, mitochondrial membrane | monolysocardiolipin (2-18:1, 3-18:1, 4-16:1) + phosphatidylcholine (1-16:1, 2-16:1) → cardiolipin (1-16:1, 2-18:1, 3-18:1, 4-16:1) + 1-acylglycerophosphocholine (16:1) | mitochondrial membrane | 2.3.1.23 | G8BSY4_TETPH | -
MLCL (2-18:1, 3-18:1, 4-16:1):PC (1-18:0, 2-16:1) acyltransferase, mitochondrial membrane (reversible) | cardiolipin (1-16:1, 2-18:1, 3-18:1, 4-16:1) + 1-acylglycerophosphocholine (18:0) → monolysocardiolipin (2-18:1, 3-18:1, 4-16:1) + phosphatidylcholine (1-18:0, 2-16:1) | mitochondrial membrane | 2.3.1.23 | G8BSY4_TETPH | -
MLCL (2-18:1, 3-18:1, 4-16:1):PC (1-18:0, 2-16:1) acyltransferase, mitochondrial membrane | monolysocardiolipin (2-18:1, 3-18:1, 4-16:1) + phosphatidylcholine (1-18:0, 2-16:1) → cardiolipin (1-16:1, 2-18:1, 3-18:1, 4-16:1) + 1-acylglycerophosphocholine (18:0) | mitochondrial membrane | 2.3.1.23 | G8BSY4_TETPH | -
MLCL (2-18:1, 3-18:1, 4-16:1):PC (1-18:1, 2-16:1) acyltransferase, mitochondrial membrane (reversible) | cardiolipin (1-16:1, 2-18:1, 3-18:1, 4-16:1) + 1-acylglycerophosphocholine (18:1) → monolysocardiolipin (2-18:1, 3-18:1, 4-16:1) + phosphatidylcholine (1-18:1, 2-16:1) | mitochondrial membrane | 2.3.1.23 | G8BSY4_TETPH | -
MLCL (2-18:1, 3-18:1, 4-16:1):PC (1-18:1, 2-16:1) acyltransferase, mitochondrial membrane | monolysocardiolipin (2-18:1, 3-18:1, 4-16:1) + phosphatidylcholine (1-18:1, 2-16:1) → cardiolipin (1-16:1, 2-18:1, 3-18:1, 4-16:1) + 1-acylglycerophosphocholine (18:1) | mitochondrial membrane | 2.3.1.23 | G8BSY4_TETPH | -
MLCL (1-16:1, 2-18:1, 4-16:1):PC (1-16:0, 2-18:1) acyltransferase, mitochondrial membrane (reversible) | cardiolipin (1-16:1, 2-18:1, 3-18:1, 4-16:1) + 1-acylglycerophosphocholine (16:0) → monolysocardiolipin (1-16:1, 2-18:1, 4-16:1) + phosphatidylcholine (1-16:0, 2-18:1) | mitochondrial membrane | 2.3.1.23 | G8BSY4_TETPH | -
MLCL (1-16:1, 2-18:1, 4-16:1):PC (1-16:1, 2-18:1) acyltransferase, mitochondrial membrane | monolysocardiolipin (1-16:1, 2-18:1, 4-16:1) + phosphatidylcholine (1-16:1, 2-18:1) → cardiolipin (1-16:1, 2-18:1, 3-18:1, 4-16:1) + 1-acylglycerophosphocholine (16:1) | mitochondrial membrane | 2.3.1.23 | G8BSY4_TETPH | -
MLCL (1-16:1, 2-18:1, 4-16:1):PC (1-16:1, 2-18:1) acyltransferase, mitochondrial membrane (reversible) | cardiolipin (1-16:1, 2-18:1, 3-18:1, 4-16:1) + 1-acylglycerophosphocholine (16:1) → monolysocardiolipin (1-16:1, 2-18:1, 4-16:1) + phosphatidylcholine (1-16:1, 2-18:1) | mitochondrial membrane | 2.3.1.23 | G8BSY4_TETPH | -
MLCL (1-16:1, 2-18:1, 4-16:1):PC (1-18:0, 2-18:1) acyltransferase, mitochondrial membrane | monolysocardiolipin (1-16:1, 2-18:1, 4-16:1) + phosphatidylcholine (1-18:0, 2-18:1) → cardiolipin (1-16:1, 2-18:1, 3-18:1, 4-16:1) + 1-acylglycerophosphocholine (18:0) | mitochondrial membrane | 2.3.1.23 | G8BSY4_TETPH | -
MLCL (1-16:1, 2-18:1, 4-16:1):PC (1-18:0, 2-18:1) acyltransferase, mitochondrial membrane (reversible) | cardiolipin (1-16:1, 2-18:1, 3-18:1, 4-16:1) + 1-acylglycerophosphocholine (18:0) → monolysocardiolipin (1-16:1, 2-18:1, 4-16:1) + phosphatidylcholine (1-18:0, 2-18:1) | mitochondrial membrane | 2.3.1.23 | G8BSY4_TETPH | -
MLCL (1-16:1, 2-18:1, 4-16:1):PC (1-18:1, 2-18:1) acyltransferase, mitochondrial membrane | monolysocardiolipin (1-16:1, 2-18:1, 4-16:1) + phosphatidylcholine (1-18:1, 2-18:1) → cardiolipin (1-16:1, 2-18:1, 3-18:1, 4-16:1) + 1-acylglycerophosphocholine (18:1) | mitochondrial membrane | 2.3.1.23 | G8BSY4_TETPH | -
MLCL (1-16:1, 2-18:1, 4-16:1):PC (1-18:1, 2-18:1) acyltransferase, mitochondrial membrane (reversible) | cardiolipin (1-16:1, 2-18:1, 3-18:1, 4-16:1) + 1-acylglycerophosphocholine (18:1) → monolysocardiolipin (1-16:1, 2-18:1, 4-16:1) + phosphatidylcholine (1-18:1, 2-18:1) | mitochondrial membrane | 2.3.1.23 | G8BSY4_TETPH | -
MLCL (2-18:1, 3-16:0, 4-16:1):PC (1-18:1, 2-18:1) acyltransferase, mitochondrial membrane | monolysocardiolipin (2-18:1, 3-16:0, 4-16:1) + phosphatidylcholine (1-18:1, 2-18:1) → 1-acylglycerophosphocholine (18:1) + cardiolipin (1-18:1, 2-18:1, 3-16:0, 4-16:1) | mitochondrial membrane | 2.3.1.23 | G8BSY4_TETPH | -
MLCL (2-16:1, 3-16:0, 4-16:1):PC (1-18:1, 2-18:1) acyltransferase, mitochondrial membrane (reversible) | cardiolipin (1-18:1, 2-16:1, 3-16:0, 4-16:1) + 1-acylglycerophosphocholine (18:1) → monolysocardiolipin (2-16:1, 3-16:0, 4-16:1) + phosphatidylcholine (1-18:1, 2-18:1) | mitochondrial membrane | 2.3.1.23 | G8BSY4_TETPH | -
MLCL (2-18:1, 3-16:1, 4-16:1):PC (1-18:1, 2-18:1) acyltransferase, mitochondrial membrane | monolysocardiolipin (2-18:1, 3-16:1, 4-16:1) + phosphatidylcholine (1-18:1, 2-18:1) → 1-acylglycerophosphocholine (18:1) + cardiolipin (1-18:1, 2-18:1, 3-16:1, 4-16:1) | mitochondrial membrane | 2.3.1.23 | G8BSY4_TETPH | -
MLCL (2-16:1, 3-16:0, 4-18:1):PC (1-18:1, 2-18:1) acyltransferase, mitochondrial membrane (reversible) | cardiolipin (1-18:1, 2-16:1, 3-16:0, 4-18:1) + 1-acylglycerophosphocholine (18:1) → monolysocardiolipin (2-16:1, 3-16:0, 4-18:1) + phosphatidylcholine (1-18:1, 2-18:1) | mitochondrial membrane | 2.3.1.23 | G8BSY4_TETPH | -
MLCL (2-18:1, 3-18:0, 4-16:1):PC (1-18:1, 2-18:1) acyltransferase, mitochondrial membrane | monolysocardiolipin (2-18:1, 3-18:0, 4-16:1) + phosphatidylcholine (1-18:1, 2-18:1) → 1-acylglycerophosphocholine (18:1) + cardiolipin (1-18:1, 2-18:1, 3-18:0, 4-16:1) | mitochondrial membrane | 2.3.1.23 | G8BSY4_TETPH | -
MLCL (2-18:1, 3-16:0, 4-16:1):PC (1-18:1, 2-16:1) acyltransferase, mitochondrial membrane (reversible) | cardiolipin (1-16:1, 2-18:1, 3-16:0, 4-16:1) + 1-acylglycerophosphocholine (18:1) → monolysocardiolipin (2-18:1, 3-16:0, 4-16:1) + phosphatidylcholine (1-18:1, 2-16:1) | mitochondrial membrane | 2.3.1.23 | G8BSY4_TETPH | -
MLCL (2-18:1, 3-16:0, 4-16:1):PC (1-16:1, 2-16:1) acyltransferase, mitochondrial membrane | monolysocardiolipin (2-18:1, 3-16:0, 4-16:1) + phosphatidylcholine (1-16:1, 2-16:1) → cardiolipin (1-16:1, 2-18:1, 3-16:0, 4-16:1) + 1-acylglycerophosphocholine (16:1) | mitochondrial membrane | 2.3.1.23 | G8BSY4_TETPH | -
MLCL (2-18:1, 3-16:0, 4-16:1):PC (1-16:0, 2-16:1) acyltransferase, mitochondrial membrane (reversible) | cardiolipin (1-16:1, 2-18:1, 3-16:0, 4-16:1) + 1-acylglycerophosphocholine (16:0) → monolysocardiolipin (2-18:1, 3-16:0, 4-16:1) + phosphatidylcholine (1-16:0, 2-16:1) | mitochondrial membrane | 2.3.1.23 | G8BSY4_TETPH | -
MLCL (2-18:1, 3-16:0, 4-16:1):PC (1-18:0, 2-16:1) acyltransferase, mitochondrial membrane | monolysocardiolipin (2-18:1, 3-16:0, 4-16:1) + phosphatidylcholine (1-18:0, 2-16:1) → cardiolipin (1-16:1, 2-18:1, 3-16:0, 4-16:1) + 1-acylglycerophosphocholine (18:0) | mitochondrial membrane | 2.3.1.23 | G8BSY4_TETPH | -
MLCL (2-18:1, 3-16:0, 4-16:1):PC (1-16:1, 2-16:1) acyltransferase, mitochondrial membrane (reversible) | cardiolipin (1-16:1, 2-18:1, 3-16:0, 4-16:1) + 1-acylglycerophosphocholine (16:1) → monolysocardiolipin (2-18:1, 3-16:0, 4-16:1) + phosphatidylcholine (1-16:1, 2-16:1) | mitochondrial membrane | 2.3.1.23 | G8BSY4_TETPH | -
MLCL (2-18:1, 3-16:0, 4-16:1):PC (1-18:1, 2-16:1) acyltransferase, mitochondrial membrane | monolysocardiolipin (2-18:1, 3-16:0, 4-16:1) + phosphatidylcholine (1-18:1, 2-16:1) → cardiolipin (1-16:1, 2-18:1, 3-16:0, 4-16:1) + 1-acylglycerophosphocholine (18:1) | mitochondrial membrane | 2.3.1.23 | G8BSY4_TETPH | -
MLCL (2-18:1, 3-16:0, 4-16:1):PC (1-18:1, 2-18:1) acyltransferase, mitochondrial membrane (reversible) | 1-acylglycerophosphocholine (18:1) + cardiolipin (1-18:1, 2-18:1, 3-16:0, 4-16:1) → monolysocardiolipin (2-18:1, 3-16:0, 4-16:1) + phosphatidylcholine (1-18:1, 2-18:1) | mitochondrial membrane | 2.3.1.23 | G8BSY4_TETPH | -
MLCL (2-18:1, 3-16:0, 4-16:1):PC (1-16:0, 2-18:1) acyltransferase, mitochondrial membrane | monolysocardiolipin (2-18:1, 3-16:0, 4-16:1) + phosphatidylcholine (1-16:0, 2-18:1) → 1-acylglycerophosphocholine (16:0) + cardiolipin (1-18:1, 2-18:1, 3-16:0, 4-16:1) | mitochondrial membrane | 2.3.1.23 | G8BSY4_TETPH | -
MLCL (2-18:1, 3-16:0, 4-16:1):PC (1-16:0, 2-18:1) acyltransferase, mitochondrial membrane (reversible) | 1-acylglycerophosphocholine (16:0) + cardiolipin (1-18:1, 2-18:1, 3-16:0, 4-16:1) → monolysocardiolipin (2-18:1, 3-16:0, 4-16:1) + phosphatidylcholine (1-16:0, 2-18:1) | mitochondrial membrane | 2.3.1.23 | G8BSY4_TETPH | -
MLCL (2-18:1, 3-16:0, 4-16:1):PC (1-16:1, 2-18:1) acyltransferase, mitochondrial membrane | monolysocardiolipin (2-18:1, 3-16:0, 4-16:1) + phosphatidylcholine (1-16:1, 2-18:1) → 1-acylglycerophosphocholine (16:1) + cardiolipin (1-18:1, 2-18:1, 3-16:0, 4-16:1) | mitochondrial membrane | 2.3.1.23 | G8BSY4_TETPH | -
MLCL (2-18:1, 3-16:0, 4-16:1):PC (1-16:1, 2-18:1) acyltransferase, mitochondrial membrane (reversible) | 1-acylglycerophosphocholine (16:1) + cardiolipin (1-18:1, 2-18:1, 3-16:0, 4-16:1) → monolysocardiolipin (2-18:1, 3-16:0, 4-16:1) + phosphatidylcholine (1-16:1, 2-18:1) | mitochondrial membrane | 2.3.1.23 | G8BSY4_TETPH | -
MLCL (2-18:1, 3-16:1, 4-16:1):PC (1-16:1, 2-18:1) acyltransferase, mitochondrial membrane | monolysocardiolipin (2-18:1, 3-16:1, 4-16:1) + phosphatidylcholine (1-16:1, 2-18:1) → 1-acylglycerophosphocholine (16:1) + cardiolipin (1-18:1, 2-18:1, 3-16:1, 4-16:1) | mitochondrial membrane | 2.3.1.23 | G8BSY4_TETPH | -
MLCL (2-18:1, 3-16:1, 4-16:1):PC (1-16:1, 2-18:1) acyltransferase, mitochondrial membrane (reversible) | 1-acylglycerophosphocholine (16:1) + cardiolipin (1-18:1, 2-18:1, 3-16:1, 4-16:1) → monolysocardiolipin (2-18:1, 3-16:1, 4-16:1) + phosphatidylcholine (1-16:1, 2-18:1) | mitochondrial membrane | 2.3.1.23 | G8BSY4_TETPH | -
MLCL (2-18:1, 3-16:1, 4-16:1):PC (1-16:0, 2-18:1) acyltransferase, mitochondrial membrane | monolysocardiolipin (2-18:1, 3-16:1, 4-16:1) + phosphatidylcholine (1-16:0, 2-18:1) → 1-acylglycerophosphocholine (16:0) + cardiolipin (1-18:1, 2-18:1, 3-16:1, 4-16:1) | mitochondrial membrane | 2.3.1.23 | G8BSY4_TETPH | -
MLCL (2-18:1, 3-16:1, 4-16:1):PC (1-16:0, 2-18:1) acyltransferase, mitochondrial membrane (reversible) | 1-acylglycerophosphocholine (16:0) + cardiolipin (1-18:1, 2-18:1, 3-16:1, 4-16:1) → monolysocardiolipin (2-18:1, 3-16:1, 4-16:1) + phosphatidylcholine (1-16:0, 2-18:1) | mitochondrial membrane | 2.3.1.23 | G8BSY4_TETPH | -
MLCL (2-18:1, 3-16:1, 4-16:1):PC (1-18:0, 2-18:1) acyltransferase, mitochondrial membrane | monolysocardiolipin (2-18:1, 3-16:1, 4-16:1) + phosphatidylcholine (1-18:0, 2-18:1) → 1-acylglycerophosphocholine (18:0) + cardiolipin (1-18:1, 2-18:1, 3-16:1, 4-16:1) | mitochondrial membrane | 2.3.1.23 | G8BSY4_TETPH | -
MLCL (2-18:1, 3-16:0, 4-16:1):PC (1-18:0, 2-18:1) acyltransferase, mitochondrial membrane (reversible) | 1-acylglycerophosphocholine (18:0) + cardiolipin (1-18:1, 2-18:1, 3-16:0, 4-16:1) → monolysocardiolipin (2-18:1, 3-16:0, 4-16:1) + phosphatidylcholine (1-18:0, 2-18:1) | mitochondrial membrane | 2.3.1.23 | G8BSY4_TETPH | -
MLCL (2-18:1, 3-18:0, 4-16:1):PC (1-18:0, 2-18:1) acyltransferase, mitochondrial membrane | monolysocardiolipin (2-18:1, 3-18:0, 4-16:1) + phosphatidylcholine (1-18:0, 2-18:1) → 1-acylglycerophosphocholine (18:0) + cardiolipin (1-18:1, 2-18:1, 3-18:0, 4-16:1) | mitochondrial membrane | 2.3.1.23 | G8BSY4_TETPH | -
MLCL (2-18:1, 3-16:1, 4-16:1):PC (1-18:0, 2-18:1) acyltransferase, mitochondrial membrane (reversible) | 1-acylglycerophosphocholine (18:0) + cardiolipin (1-18:1, 2-18:1, 3-16:1, 4-16:1) → monolysocardiolipin (2-18:1, 3-16:1, 4-16:1) + phosphatidylcholine (1-18:0, 2-18:1) | mitochondrial membrane | 2.3.1.23 | G8BSY4_TETPH | -
MLCL (2-18:1, 3-18:1, 4-16:1):PC (1-18:0, 2-18:1) acyltransferase, mitochondrial membrane | monolysocardiolipin (2-18:1, 3-18:1, 4-16:1) + phosphatidylcholine (1-18:0, 2-18:1) → 1-acylglycerophosphocholine (18:0) + cardiolipin (1-18:1, 2-18:1, 3-18:1, 4-16:1) | mitochondrial membrane | 2.3.1.23 | G8BSY4_TETPH | -
MLCL (2-18:1, 3-18:0, 4-16:1):PC (1-18:0, 2-16:1) acyltransferase, mitochondrial membrane (reversible) | cardiolipin (1-16:1, 2-18:1, 3-18:0, 4-16:1) + 1-acylglycerophosphocholine (18:0) → monolysocardiolipin (2-18:1, 3-18:0, 4-16:1) + phosphatidylcholine (1-18:0, 2-16:1) | mitochondrial membrane | 2.3.1.23 | G8BSY4_TETPH | -
MLCL (2-18:1, 3-18:0, 4-16:1):PC (1-16:0, 2-16:1) acyltransferase, mitochondrial membrane | monolysocardiolipin (2-18:1, 3-18:0, 4-16:1) + phosphatidylcholine (1-16:0, 2-16:1) → cardiolipin (1-16:1, 2-18:1, 3-18:0, 4-16:1) + 1-acylglycerophosphocholine (16:0) | mitochondrial membrane | 2.3.1.23 | G8BSY4_TETPH | -
CL (1-16:1, 2-18:1, 3-18:0, 4-16:1) phospholipase (3-position), mitochondrial membrane | H2O + cardiolipin (1-16:1, 2-18:1, 3-18:0, 4-16:1) → H+ + stearate + monolysocardiolipin (1-16:1, 2-18:1, 4-16:1) | mitochondrial membrane | 3.5.1.- | G8C1S1_TETPH | -
MLCL (2-18:1, 3-18:0, 4-16:1):PC (1-16:0, 2-16:1) acyltransferase, mitochondrial membrane (reversible) | cardiolipin (1-16:1, 2-18:1, 3-18:0, 4-16:1) + 1-acylglycerophosphocholine (16:0) → monolysocardiolipin (2-18:1, 3-18:0, 4-16:1) + phosphatidylcholine (1-16:0, 2-16:1) | mitochondrial membrane | 2.3.1.23 | G8BSY4_TETPH | -
MLCL (2-18:1, 3-18:0, 4-16:1):PC (1-16:1, 2-16:1) acyltransferase, mitochondrial membrane | monolysocardiolipin (2-18:1, 3-18:0, 4-16:1) + phosphatidylcholine (1-16:1, 2-16:1) → cardiolipin (1-16:1, 2-18:1, 3-18:0, 4-16:1) + 1-acylglycerophosphocholine (16:1) | mitochondrial membrane | 2.3.1.23 | G8BSY4_TETPH | -
MLCL (2-18:1, 3-18:0, 4-16:1):PC (1-16:1, 2-16:1) acyltransferase, mitochondrial membrane (reversible) | cardiolipin (1-16:1, 2-18:1, 3-18:0, 4-16:1) + 1-acylglycerophosphocholine (16:1) → monolysocardiolipin (2-18:1, 3-18:0, 4-16:1) + phosphatidylcholine (1-16:1, 2-16:1) | mitochondrial membrane | 2.3.1.23 | G8BSY4_TETPH | -
MLCL (2-18:1, 3-18:0, 4-16:1):PC (1-18:0, 2-16:1) acyltransferase, mitochondrial membrane | monolysocardiolipin (2-18:1, 3-18:0, 4-16:1) + phosphatidylcholine (1-18:0, 2-16:1) → cardiolipin (1-16:1, 2-18:1, 3-18:0, 4-16:1) + 1-acylglycerophosphocholine (18:0) | mitochondrial membrane | 2.3.1.23 | G8BSY4_TETPH | -
MLCL (2-18:1, 3-18:0, 4-16:1):PC (1-18:1, 2-16:1) acyltransferase, mitochondrial membrane (reversible) | cardiolipin (1-16:1, 2-18:1, 3-18:0, 4-16:1) + 1-acylglycerophosphocholine (18:1) → monolysocardiolipin (2-18:1, 3-18:0, 4-16:1) + phosphatidylcholine (1-18:1, 2-16:1) | mitochondrial membrane | 2.3.1.23 | G8BSY4_TETPH | -
MLCL (2-18:1, 3-18:0, 4-16:1):PC (1-18:1, 2-16:1) acyltransferase, mitochondrial membrane | monolysocardiolipin (2-18:1, 3-18:0, 4-16:1) + phosphatidylcholine (1-18:1, 2-16:1) → cardiolipin (1-16:1, 2-18:1, 3-18:0, 4-16:1) + 1-acylglycerophosphocholine (18:1) | mitochondrial membrane | 2.3.1.23 | G8BSY4_TETPH | -
MLCL (2-18:1, 3-16:1, 4-16:1):PC (1-18:1, 2-18:1) acyltransferase, mitochondrial membrane (reversible) | 1-acylglycerophosphocholine (18:1) + cardiolipin (1-18:1, 2-18:1, 3-16:1, 4-16:1) → monolysocardiolipin (2-18:1, 3-16:1, 4-16:1) + phosphatidylcholine (1-18:1, 2-18:1) | mitochondrial membrane | 2.3.1.23 | G8BSY4_TETPH | -
MLCL (2-18:1, 3-18:1, 4-16:1):PC (1-18:1, 2-18:1) acyltransferase, mitochondrial membrane | monolysocardiolipin (2-18:1, 3-18:1, 4-16:1) + phosphatidylcholine (1-18:1, 2-18:1) → 1-acylglycerophosphocholine (18:1) + cardiolipin (1-18:1, 2-18:1, 3-18:1, 4-16:1) | mitochondrial membrane | 2.3.1.23 | G8BSY4_TETPH | -
MLCL (2-18:1, 3-18:0, 4-16:1):PC (1-18:1, 2-18:1) acyltransferase, mitochondrial membrane (reversible) | 1-acylglycerophosphocholine (18:1) + cardiolipin (1-18:1, 2-18:1, 3-18:0, 4-16:1) → monolysocardiolipin (2-18:1, 3-18:0, 4-16:1) + phosphatidylcholine (1-18:1, 2-18:1) | mitochondrial membrane | 2.3.1.23 | G8BSY4_TETPH | -
MLCL (2-18:1, 3-18:0, 4-16:1):PC (1-16:0, 2-18:1) acyltransferase, mitochondrial membrane | monolysocardiolipin (2-18:1, 3-18:0, 4-16:1) + phosphatidylcholine (1-16:0, 2-18:1) → 1-acylglycerophosphocholine (16:0) + cardiolipin (1-18:1, 2-18:1, 3-18:0, 4-16:1) | mitochondrial membrane | 2.3.1.23 | G8BSY4_TETPH | -
MLCL (2-18:1, 3-18:0, 4-16:1):PC (1-16:0, 2-18:1) acyltransferase, mitochondrial membrane (reversible) | 1-acylglycerophosphocholine (16:0) + cardiolipin (1-18:1, 2-18:1, 3-18:0, 4-16:1) → monolysocardiolipin (2-18:1, 3-18:0, 4-16:1) + phosphatidylcholine (1-16:0, 2-18:1) | mitochondrial membrane | 2.3.1.23 | G8BSY4_TETPH | -
MLCL (2-18:1, 3-18:0, 4-16:1):PC (1-16:1, 2-18:1) acyltransferase, mitochondrial membrane | monolysocardiolipin (2-18:1, 3-18:0, 4-16:1) + phosphatidylcholine (1-16:1, 2-18:1) → 1-acylglycerophosphocholine (16:1) + cardiolipin (1-18:1, 2-18:1, 3-18:0, 4-16:1) | mitochondrial membrane | 2.3.1.23 | G8BSY4_TETPH | -
MLCL (2-18:1, 3-18:0, 4-16:1):PC (1-16:1, 2-18:1) acyltransferase, mitochondrial membrane (reversible) | 1-acylglycerophosphocholine (16:1) + cardiolipin (1-18:1, 2-18:1, 3-18:0, 4-16:1) → monolysocardiolipin (2-18:1, 3-18:0, 4-16:1) + phosphatidylcholine (1-16:1, 2-18:1) | mitochondrial membrane | 2.3.1.23 | G8BSY4_TETPH | -
MLCL (2-18:1, 3-18:1, 4-16:1):PC (1-16:1, 2-18:1) acyltransferase, mitochondrial membrane | monolysocardiolipin (2-18:1, 3-18:1, 4-16:1) + phosphatidylcholine (1-16:1, 2-18:1) → 1-acylglycerophosphocholine (16:1) + cardiolipin (1-18:1, 2-18:1, 3-18:1, 4-16:1) | mitochondrial membrane | 2.3.1.23 | G8BSY4_TETPH | -
MLCL (2-18:1, 3-18:1, 4-16:1):PC (1-16:1, 2-18:1) acyltransferase, mitochondrial membrane (reversible) | 1-acylglycerophosphocholine (16:1) + cardiolipin (1-18:1, 2-18:1, 3-18:1, 4-16:1) → monolysocardiolipin (2-18:1, 3-18:1, 4-16:1) + phosphatidylcholine (1-16:1, 2-18:1) | mitochondrial membrane | 2.3.1.23 | G8BSY4_TETPH | -
MLCL (2-18:1, 3-18:1, 4-16:1):PC (1-16:0, 2-18:1) acyltransferase, mitochondrial membrane | monolysocardiolipin (2-18:1, 3-18:1, 4-16:1) + phosphatidylcholine (1-16:0, 2-18:1) → 1-acylglycerophosphocholine (16:0) + cardiolipin (1-18:1, 2-18:1, 3-18:1, 4-16:1) | mitochondrial membrane | 2.3.1.23 | G8BSY4_TETPH | -
MLCL (2-18:1, 3-18:1, 4-16:1):PC (1-16:0, 2-18:1) acyltransferase, mitochondrial membrane (reversible) | 1-acylglycerophosphocholine (16:0) + cardiolipin (1-18:1, 2-18:1, 3-18:1, 4-16:1) → monolysocardiolipin (2-18:1, 3-18:1, 4-16:1) + phosphatidylcholine (1-16:0, 2-18:1) | mitochondrial membrane | 2.3.1.23 | G8BSY4_TETPH | -
MLCL (2-18:1, 3-16:0, 4-18:1):PC (1-16:0, 2-18:1) acyltransferase, mitochondrial membrane | monolysocardiolipin (2-18:1, 3-16:0, 4-18:1) + phosphatidylcholine (1-16:0, 2-18:1) → 1-acylglycerophosphocholine (16:0) + cardiolipin (1-18:1, 2-18:1, 3-16:0, 4-18:1) | mitochondrial membrane | 2.3.1.23 | G8BSY4_TETPH | -
MLCL (2-18:1, 3-16:0, 4-18:1):PC (1-16:0, 2-16:1) acyltransferase, mitochondrial membrane (reversible) | cardiolipin (1-16:1, 2-18:1, 3-16:0, 4-18:1) + 1-acylglycerophosphocholine (16:0) → monolysocardiolipin (2-18:1, 3-16:0, 4-18:1) + phosphatidylcholine (1-16:0, 2-16:1) | mitochondrial membrane | 2.3.1.23 | G8BSY4_TETPH | -
MLCL (2-18:1, 3-16:0, 4-18:1):PC (1-16:0, 2-16:1) acyltransferase, mitochondrial membrane | monolysocardiolipin (2-18:1, 3-16:0, 4-18:1) + phosphatidylcholine (1-16:0, 2-16:1) → cardiolipin (1-16:1, 2-18:1, 3-16:0, 4-18:1) + 1-acylglycerophosphocholine (16:0) | mitochondrial membrane | 2.3.1.23 | G8BSY4_TETPH | -
CL (1-16:1, 2-18:1, 3-16:0, 4-18:1) phospholipase (3-position), mitochondrial membrane | H2O + cardiolipin (1-16:1, 2-18:1, 3-16:0, 4-18:1) → H+ + palmitate + monolysocardiolipin (1-16:1, 2-18:1, 4-18:1) | mitochondrial membrane | 3.5.1.- | G8C1S1_TETPH | -
MLCL (1-16:1, 2-18:1, 4-18:1):PC (1-16:0, 2-16:1) acyltransferase, mitochondrial membrane | monolysocardiolipin (1-16:1, 2-18:1, 4-18:1) + phosphatidylcholine (1-16:0, 2-16:1) → cardiolipin (1-16:1, 2-18:1, 3-16:1, 4-18:1) + 1-acylglycerophosphocholine (16:0) | mitochondrial membrane | 2.3.1.23 | G8BSY4_TETPH | -
MLCL (2-18:1, 3-16:1, 4-18:1):PC (1-16:0, 2-16:1) acyltransferase, mitochondrial membrane (reversible) | cardiolipin (1-16:1, 2-18:1, 3-16:1, 4-18:1) + 1-acylglycerophosphocholine (16:0) → monolysocardiolipin (2-18:1, 3-16:1, 4-18:1) + phosphatidylcholine (1-16:0, 2-16:1) | mitochondrial membrane | 2.3.1.23 | G8BSY4_TETPH | -
MLCL (2-18:1, 3-16:1, 4-18:1):PC (1-16:0, 2-16:1) acyltransferase, mitochondrial membrane | monolysocardiolipin (2-18:1, 3-16:1, 4-18:1) + phosphatidylcholine (1-16:0, 2-16:1) → cardiolipin (1-16:1, 2-18:1, 3-16:1, 4-18:1) + 1-acylglycerophosphocholine (16:0) | mitochondrial membrane | 2.3.1.23 | G8BSY4_TETPH | -
MLCL (2-18:1, 3-16:1, 4-18:1):PC (1-16:1, 2-16:1) acyltransferase, mitochondrial membrane (reversible) | cardiolipin (1-16:1, 2-18:1, 3-16:1, 4-18:1) + 1-acylglycerophosphocholine (16:1) → monolysocardiolipin (2-18:1, 3-16:1, 4-18:1) + phosphatidylcholine (1-16:1, 2-16:1) | mitochondrial membrane | 2.3.1.23 | G8BSY4_TETPH | -
MLCL (2-18:1, 3-16:1, 4-18:1):PC (1-16:1, 2-16:1) acyltransferase, mitochondrial membrane | monolysocardiolipin (2-18:1, 3-16:1, 4-18:1) + phosphatidylcholine (1-16:1, 2-16:1) → cardiolipin (1-16:1, 2-18:1, 3-16:1, 4-18:1) + 1-acylglycerophosphocholine (16:1) | mitochondrial membrane | 2.3.1.23 | G8BSY4_TETPH | -
MLCL (2-18:1, 3-16:1, 4-18:1):PC (1-18:0, 2-16:1) acyltransferase, mitochondrial membrane (reversible) | cardiolipin (1-16:1, 2-18:1, 3-16:1, 4-18:1) + 1-acylglycerophosphocholine (18:0) → monolysocardiolipin (2-18:1, 3-16:1, 4-18:1) + phosphatidylcholine (1-18:0, 2-16:1) | mitochondrial membrane | 2.3.1.23 | G8BSY4_TETPH | -
MLCL (2-18:1, 3-16:1, 4-18:1):PC (1-18:0, 2-16:1) acyltransferase, mitochondrial membrane | monolysocardiolipin (2-18:1, 3-16:1, 4-18:1) + phosphatidylcholine (1-18:0, 2-16:1) → cardiolipin (1-16:1, 2-18:1, 3-16:1, 4-18:1) + 1-acylglycerophosphocholine (18:0) | mitochondrial membrane | 2.3.1.23 | G8BSY4_TETPH | -
MLCL (2-18:1, 3-16:1, 4-18:1):PC (1-18:1, 2-16:1) acyltransferase, mitochondrial membrane (reversible) | cardiolipin (1-16:1, 2-18:1, 3-16:1, 4-18:1) + 1-acylglycerophosphocholine (18:1) → monolysocardiolipin (2-18:1, 3-16:1, 4-18:1) + phosphatidylcholine (1-18:1, 2-16:1) | mitochondrial membrane | 2.3.1.23 | G8BSY4_TETPH | -
MLCL (2-18:1, 3-16:1, 4-18:1):PC (1-18:1, 2-16:1) acyltransferase, mitochondrial membrane | monolysocardiolipin (2-18:1, 3-16:1, 4-18:1) + phosphatidylcholine (1-18:1, 2-16:1) → cardiolipin (1-16:1, 2-18:1, 3-16:1, 4-18:1) + 1-acylglycerophosphocholine (18:1) | mitochondrial membrane | 2.3.1.23 | G8BSY4_TETPH | -
MLCL (1-16:1, 2-18:1, 4-18:1):PC (1-16:0, 2-16:1) acyltransferase, mitochondrial membrane (reversible) | cardiolipin (1-16:1, 2-18:1, 3-16:1, 4-18:1) + 1-acylglycerophosphocholine (16:0) → monolysocardiolipin (1-16:1, 2-18:1, 4-18:1) + phosphatidylcholine (1-16:0, 2-16:1) | mitochondrial membrane | 2.3.1.23 | G8BSY4_TETPH | -
MLCL (1-16:1, 2-18:1, 4-18:1):PC (1-16:1, 2-16:1) acyltransferase, mitochondrial membrane | monolysocardiolipin (1-16:1, 2-18:1, 4-18:1) + phosphatidylcholine (1-16:1, 2-16:1) → cardiolipin (1-16:1, 2-18:1, 3-16:1, 4-18:1) + 1-acylglycerophosphocholine (16:1) | mitochondrial membrane | 2.3.1.23 | G8BSY4_TETPH | -
MLCL (1-16:1, 2-18:1, 4-18:1):PC (1-16:1, 2-16:1) acyltransferase, mitochondrial membrane (reversible) | cardiolipin (1-16:1, 2-18:1, 3-16:1, 4-18:1) + 1-acylglycerophosphocholine (16:1) → monolysocardiolipin (1-16:1, 2-18:1, 4-18:1) + phosphatidylcholine (1-16:1, 2-16:1) | mitochondrial membrane | 2.3.1.23 | G8BSY4_TETPH | -
MLCL (1-16:1, 2-18:1, 4-18:1):PC (1-18:0, 2-16:1) acyltransferase, mitochondrial membrane | monolysocardiolipin (1-16:1, 2-18:1, 4-18:1) + phosphatidylcholine (1-18:0, 2-16:1) → cardiolipin (1-16:1, 2-18:1, 3-16:1, 4-18:1) + 1-acylglycerophosphocholine (18:0) | mitochondrial membrane | 2.3.1.23 | G8BSY4_TETPH | -
MLCL (1-16:1, 2-18:1, 4-18:1):PC (1-18:0, 2-16:1) acyltransferase, mitochondrial membrane (reversible) | cardiolipin (1-16:1, 2-18:1, 3-16:1, 4-18:1) + 1-acylglycerophosphocholine (18:0) → monolysocardiolipin (1-16:1, 2-18:1, 4-18:1) + phosphatidylcholine (1-18:0, 2-16:1) | mitochondrial membrane | 2.3.1.23 | G8BSY4_TETPH | -
MLCL (1-16:1, 2-18:1, 4-18:1):PC (1-18:1, 2-16:1) acyltransferase, mitochondrial membrane | monolysocardiolipin (1-16:1, 2-18:1, 4-18:1) + phosphatidylcholine (1-18:1, 2-16:1) → cardiolipin (1-16:1, 2-18:1, 3-16:1, 4-18:1) + 1-acylglycerophosphocholine (18:1) | mitochondrial membrane | 2.3.1.23 | G8BSY4_TETPH | -
MLCL (1-16:1, 2-18:1, 4-18:1):PC (1-18:1, 2-16:1) acyltransferase, mitochondrial membrane (reversible) | cardiolipin (1-16:1, 2-18:1, 3-16:1, 4-18:1) + 1-acylglycerophosphocholine (18:1) → monolysocardiolipin (1-16:1, 2-18:1, 4-18:1) + phosphatidylcholine (1-18:1, 2-16:1) | mitochondrial membrane | 2.3.1.23 | G8BSY4_TETPH | -
MLCL (1-16:1, 2-18:1, 4-18:1):PC (1-16:0, 2-18:1) acyltransferase, mitochondrial membrane | monolysocardiolipin (1-16:1, 2-18:1, 4-18:1) + phosphatidylcholine (1-16:0, 2-18:1) → 1-acylglycerophosphocholine (16:0) + cardiolipin (1-16:1, 2-18:1, 3-18:1, 4-18:1) | mitochondrial membrane | 2.3.1.23 | G8BSY4_TETPH | -
MLCL (2-18:1, 3-16:0, 4-18:1):PC (1-16:0, 2-18:1) acyltransferase, mitochondrial membrane (reversible) | 1-acylglycerophosphocholine (16:0) + cardiolipin (1-18:1, 2-18:1, 3-16:0, 4-18:1) → monolysocardiolipin (2-18:1, 3-16:0, 4-18:1) + phosphatidylcholine (1-16:0, 2-18:1) | mitochondrial membrane | 2.3.1.23 | G8BSY4_TETPH | -
MLCL (2-18:1, 3-16:0, 4-18:1):PC (1-16:1, 2-16:1) acyltransferase, mitochondrial membrane | monolysocardiolipin (2-18:1, 3-16:0, 4-18:1) + phosphatidylcholine (1-16:1, 2-16:1) → cardiolipin (1-16:1, 2-18:1, 3-16:0, 4-18:1) + 1-acylglycerophosphocholine (16:1) | mitochondrial membrane | 2.3.1.23 | G8BSY4_TETPH | -
MLCL (2-18:1, 3-16:0, 4-18:1):PC (1-16:1, 2-16:1) acyltransferase, mitochondrial membrane (reversible) | cardiolipin (1-16:1, 2-18:1, 3-16:0, 4-18:1) + 1-acylglycerophosphocholine (16:1) → monolysocardiolipin (2-18:1, 3-16:0, 4-18:1) + phosphatidylcholine (1-16:1, 2-16:1) | mitochondrial membrane | 2.3.1.23 | G8BSY4_TETPH | -
MLCL (2-18:1, 3-16:0, 4-18:1):PC (1-18:0, 2-16:1) acyltransferase, mitochondrial membrane | monolysocardiolipin (2-18:1, 3-16:0, 4-18:1) + phosphatidylcholine (1-18:0, 2-16:1) → cardiolipin (1-16:1, 2-18:1, 3-16:0, 4-18:1) + 1-acylglycerophosphocholine (18:0) | mitochondrial membrane | 2.3.1.23 | G8BSY4_TETPH | -
MLCL (2-18:1, 3-16:0, 4-18:1):PC (1-18:0, 2-16:1) acyltransferase, mitochondrial membrane (reversible) | cardiolipin (1-16:1, 2-18:1, 3-16:0, 4-18:1) + 1-acylglycerophosphocholine (18:0) → monolysocardiolipin (2-18:1, 3-16:0, 4-18:1) + phosphatidylcholine (1-18:0, 2-16:1) | mitochondrial membrane | 2.3.1.23 | G8BSY4_TETPH | -